# RNA biosynthesis > organelle machinery

Organism: Spirodela polyrhiza
Source: MapMan bin assignment (PLAZA 5.0)

RNA biosynthesis > organelle machinery > RNA polymerase activities (30):
- Spipo0G0145100
- Spipo28G0020100
- Spipo29G0028300
- Spipo1G0029900
- Spipo10G0046700
- Spipo6G0075900
- Spipo8G0016500
- Spipo13G0012300
- Spipo4G0032600
- Spipo11G0060000
- Spipo1G0057500
- Spipo30G0010400
- Spipo5G0010600
- Spipo2G0083100
- Spipo17G0048300
- Spipo10G0053900
- Spipo5G0072900
- Spipo18G0015500
- Spipo29G0026000
- Spipo0G0185400
- Spipo0G0107200
- Spipo4G0046100
- Spipo19G0024000
- Spipo8G0016600
- Spipo0G0144700
- Spipo8G0070400
- Spipo29G0028400
- Spipo4G0057200
- Spipo9G0066300
- Spipo5G0025200

RNA biosynthesis > organelle machinery > transcriptional regulation (32):
Spipo0G0024300 Spipo0G0173400 Spipo10G0016900 Spipo11G0002500 Spipo11G0003700 Spipo12G0037400 Spipo12G0066900 Spipo13G0010900 Spipo13G0021500 Spipo14G0021700 Spipo15G0005700 Spipo15G0005800 Spipo1G0057500 Spipo1G0106600 Spipo20G0029300 Spipo20G0029400 Spipo20G0030300 Spipo27G0003800 Spipo28G0024900 Spipo2G0105500 Spipo2G0119900 Spipo2G0120000 Spipo3G0066000 Spipo3G0099400 Spipo4G0000800
Spipo4G0018400 Spipo4G0021600 Spipo5G0015700 Spipo5G0038800 Spipo5G0077900 Spipo6G0042000 Spipo8G0038900

Identifier: 15.6
Parent bin: RNA biosynthesis
Child terms with annotated genes: RNA biosynthesis > organelle machinery > RNA polymerase activities (30); RNA biosynthesis > organelle machinery > transcriptional regulation (32)
